# Nucleotide metabolism > purines > phosphotransfers

Organism: Oryza sativa ssp. indica
Source: MapMan bin assignment (PLAZA 5.0)

Nucleotide metabolism > purines > phosphotransfers > adenylate kinase (7):
OsR498G0305170500.01, OsR498G0409465400.01, OsR498G0815049400.01, OsR498G0815084900.01, OsR498G0815658200.01, OsR498G1119916100.01, OsR498G1221174100.01

Nucleotide metabolism > purines > phosphotransfers > guanylate kinase (2):
OsR498G0305839500.01, OsR498G1221716600.01

Identifier: 6.1.4
Parent bin: Nucleotide metabolism > purines
Child terms with annotated genes: Nucleotide metabolism > purines > phosphotransfers > adenylate kinase (7); Nucleotide metabolism > purines > phosphotransfers > guanylate kinase (2)
